Pathway: Integrated stress response (ISR) signaling pathway - Shewanella psychrophila
KEGG pathway spsw04156
Organism: Shewanella psychrophila (Prokaryotes > Bacteria > other Gammaproteobacteria > Shewanella)
Genes are placed on KEGG's reference pathway by orthology. The organism may not use every step.
Class: Cellular Processes > Cell growth and death

Genes:
Sps_01668: molecular chaperone of HSP90 family [K04079]
Sps_01088: tRNA-Met [K14230]
Sps_01089: tRNA-Met [K14230]
Sps_02554: tRNA-Met [K14230]
Sps_04250: tRNA-Met [K14230]
Sps_04353: tRNA-Met [K14230]
Sps_04357: tRNA-Met [K14230]
Sps_04271: chaperone protein DnaK [K04043]
Sps_05267: chaperonin GroL [K04077; EC 5.6.1.7]
